oxygenic photosynthesis

Organism: Vitis vinifera
Source: GrapeCyc enzyme list, placed on PMN pathways by enzyme name (computationally predicted pathway/genome database)

Identifier: PHOTOALL-PWY
Synonyms: C3 photosynthesis
Pathway class: Photosynthesis
Sub-pathways: Calvin-Benson-Bassham cycle; photosynthesis light reactions
Linked pathways: CO2 -> CO2 input
Expected taxonomic range: Glaucocystophyceae; Haptophyceae; Rhizaria; stramenopiles; Cryptophyta; Euglenozoa; Rhodophyta; Cyanobacteriota; Viridiplantae

Summary (from the reference record of this pathway):
Photosynthesis is a process in which energy from sunlight is harvested and used to fix CO2 into carbohydrates. Photosynthesis occurrs in bacteria, algae, phytoplankton and higher plants. During photosynthesis the solar energy is trapped by light-harvesting complexes, and used to split a donor molecule, generating high potential electrons that are channeled to NADP+, forming NADPH, which can be used to reduce CO2.

In oxygenic photosynthesis the donor molecule is water, resulting in the release of molecular dioxygen. Some bacteria perform anoxygenic photosynthesis, in which different donor molecules are used for production of high potential electrons. An example are phototrophic sufur bacteria, which use sulfide, releasing molecular sulfur as a by-product.

Photosynthesis is divided into two general subprocesses: the "light reactions" and the "dark reactions". The light reactions comprise the trapping of sunlight, the production of NADPH and ATP, and the release of molecular dioxygen (see photosynthesis light reactions).

The dark reactions, better known as the Calvin-Benson-Bassham cycle, comprise of the use of NADPH and ATP to fix CO2 and produce carbohydrates.

Reaction steps:
[photosynthesis light reactions]
1. hν [cytosol] + 2 plastoquinone + 4 H+ [out] + 2 H2O [in] => 2 plastoquinol + 4 H+ [in] + dioxygen [in] (EC 1.10.3.9; PSII-RXN)
   enzyme: photosystem II, encoded by Vitvi07g02371, Vitvi07g02745, Vitvi03g01022, Vitvi18g01218, Vitvi08g00947, Vitvi08g00948, Vitvi08g02114, Vitvi13g00384, Vitvi18g04151, Vitvi04g00376, Vitvi04g01806, Vitvi16g00805, Vitvi19g01981, Vitvi00g04318, Vitvi00g04446, Vitvi11g01345, Vitvi11g01604, Vitvi11g01605, Vitvi00g04871, Vitvi12g00021, Vitvi14g00069, Vitvi18g00031, Vitvi18g00046
2. a plastoquinol + 2 oxidized plastocyanin [in] + 2 H+ [out] => a plastoquinone + 4 H+ [in] + 2 reduced plastocyanin [in] (EC 7.1.1.6; PLASTOQUINOL--PLASTOCYANIN-REDUCTASE-RXN)
   enzyme: plastoquinol-plastocyanin reductase, encoded by Vitvi03g01127, Vitvi09g01338, Vitvi19g00308, Vitvi10g04552, Vitvi00g04187, Vitvi11g00161, Vitvi11g01168, Vitvi00g04882, Vitvi06g00090, Vitvi16g00366, Vitvi16g00367, Vitvi12g00628
3. hν [cytosol] + a reduced plastocyanin [in] + an oxidized ferredoxin [iron-sulfur] cluster [out] => an oxidized plastocyanin [in] + a reduced ferredoxin [iron-sulfur] cluster [out] (EC 1.97.1.12; RXN-15479)
   enzyme: photosystem I, encoded by Vitvi18g00619, Vitvi09g02103, Vitvi15g01549, Vitvi13g01020, Vitvi10g00882, Vitvi10g01236, Vitvi19g00909, Vitvi11g01528, Vitvi06g01531, Vitvi17g00805, Vitvi04g01700
4. NADP+ [out] + H+ [out] + 2 reduced ferredoxin [iron-sulfur] cluster [out] <=> 2 oxidized ferredoxin [iron-sulfur] cluster [out] + NADPH [out] (EC 1.18.1.2; 1.18.1.2-RXN)
   no enzyme is linked to this step in the database
[Calvin-Benson-Bassham cycle]
5. glycerone phosphate + D-glyceraldehyde 3-phosphate <=> β-D-fructofuranose 1,6-bisphosphate (EC 4.1.2.13; F16ALDOLASE-RXN)
   enzyme: fructose-bisphosphate aldolase, encoded by Vitvi08g01506, Vitvi19g00904, Vitvi04g01421, Vitvi01g00360, Vitvi03g00048
   follows step 13
6. β-D-fructofuranose 1,6-bisphosphate + H2O => β-D-fructofuranose 6-phosphate + phosphate (EC 3.1.3.11; F16BDEPHOS-RXN; location: periplasm (sensu Gram-negative Bacteria), cytosol)
   enzyme: fructose-1,6-bisphosphatase, encoded by Vitvi03g00996, Vitvi08g01301, Vitvi18g01657, Vitvi08g04260, Vitvi14g00300
7. β-D-fructofuranose 6-phosphate + D-glyceraldehyde 3-phosphate <=> D-erythrose 4-phosphate + D-xylulose 5-phosphate (EC 2.2.1.1; 2TRANSKETO-RXN)
   enzyme: transketolase, encoded by Vitvi16g00796, Vitvi13g04177, Vitvi13g04178, Vitvi15g00690
8. D-xylulose 5-phosphate <=> D-ribulose 5-phosphate (EC 5.1.3.1; RIBULP3EPIM-RXN)
   enzyme: ribulose-phosphate 3-epimerase, encoded by Vitvi17g00629, Vitvi14g01571
   follows step 16
9. D-ribulose 5-phosphate + ATP => H+ + D-ribulose-1,5-bisphosphate + ADP (EC 2.7.1.19; PHOSPHORIBULOKINASE-RXN)
   enzyme: phosphoribulokinase, encoded by Vitvi02g00915, Vitvi16g00149
   follows step 17
10. D-ribulose-1,5-bisphosphate + CO2 + H2O => 2 3-phospho-D-glycerate + 2 H+ (EC 4.1.1.39; RIBULOSE-BISPHOSPHATE-CARBOXYLASE-RXN)
   enzyme: ribulose bisphosphate carboxylase, encoded by Vitvi00g04191, Vitvi11g01657, Vitvi16g00291, Vitvi14g00108, Vitvi17g00320
11. 3-phospho-D-glycerate + ATP <=> 3-phospho-D-glyceroyl phosphate + ADP (EC 2.7.2.3; PHOSGLYPHOS-RXN)
   enzyme: phosphoglycerate kinase, encoded by Vitvi08g00999, Vitvi19g01690, Vitvi19g01692
12. 3-phospho-D-glyceroyl phosphate + NADPH + H+ => D-glyceraldehyde 3-phosphate + phosphate + NADP+ (EC 1.2.1.13; 1.2.1.13-RXN)
   enzyme: glyceraldehyde-3-phosphate dehydrogenase, encoded by Vitvi01g01538, Vitvi01g01807, Vitvi08g04040, Vitvi18g04756, Vitvi18g04765, Vitvi00g00447, Vitvi00g04052, Vitvi19g01710, Vitvi14g04435, Vitvi00g04663, Vitvi14g01424, Vitvi17g01598, Vitvi14g01600, Vitvi18g00068
13. D-glyceraldehyde 3-phosphate <=> glycerone phosphate (EC 5.3.1.1; TRIOSEPISOMERIZATION-RXN)
   enzyme: triose-phosphate isomerase, encoded by Vitvi13g00288, Vitvi06g00472, Vitvi03g00097
14. D-sedoheptulose 1,7-bisphosphate <=> glycerone phosphate + D-erythrose 4-phosphate (EC 4.1.2.13; SEDOBISALDOL-RXN)
   no enzyme is linked to this step in the database
15. H2O + D-sedoheptulose 1,7-bisphosphate => D-sedoheptulose 7-phosphate + phosphate (EC 3.1.3.37; SEDOHEPTULOSE-BISPHOSPHATASE-RXN)
   enzyme: sedoheptulose bisphosphatase, encoded by Vitvi13g00507, Vitvi14g00300
16. D-sedoheptulose 7-phosphate + D-glyceraldehyde 3-phosphate <=> D-ribose 5-phosphate + D-xylulose 5-phosphate (EC 2.2.1.1; 1TRANSKETO-RXN)
   enzyme: transketolase, encoded by Vitvi16g00796, Vitvi13g04177, Vitvi13g04178, Vitvi15g00690
17. D-ribose 5-phosphate <=> D-ribulose 5-phosphate (EC 5.3.1.6; RIB5PISOM-RXN)
   enzyme: ribose-5-phosphate isomerase, encoded by Vitvi14g02653, Vitvi10g01098, Vitvi14g00439, Vitvi06g00337, Vitvi01g00385

Genes (95): Vitvi07g02371, Vitvi07g02745, Vitvi03g01022, Vitvi18g01218, Vitvi08g00947, Vitvi08g00948, Vitvi08g02114, Vitvi13g00384, Vitvi18g04151, Vitvi04g00376, Vitvi04g01806, Vitvi16g00805, Vitvi19g01981, Vitvi00g04318, Vitvi00g04446, Vitvi11g01345, Vitvi11g01604, Vitvi11g01605, Vitvi00g04871, Vitvi12g00021, Vitvi14g00069, Vitvi18g00031, Vitvi18g00046, Vitvi03g01127, Vitvi09g01338, Vitvi19g00308, Vitvi10g04552, Vitvi00g04187, Vitvi11g00161, Vitvi11g01168, Vitvi00g04882, Vitvi06g00090, Vitvi16g00366, Vitvi16g00367, Vitvi12g00628, Vitvi18g00619, Vitvi09g02103, Vitvi15g01549, Vitvi13g01020, Vitvi10g00882, Vitvi10g01236, Vitvi19g00909, Vitvi11g01528, Vitvi06g01531, Vitvi17g00805, Vitvi04g01700, Vitvi08g01506, Vitvi19g00904, Vitvi04g01421, Vitvi01g00360, Vitvi03g00048, Vitvi03g00996, Vitvi08g01301, Vitvi18g01657, Vitvi08g04260, Vitvi14g00300, Vitvi16g00796, Vitvi13g04177, Vitvi13g04178, Vitvi15g00690, Vitvi17g00629, Vitvi14g01571, Vitvi02g00915, Vitvi16g00149, Vitvi00g04191, Vitvi11g01657, Vitvi16g00291, Vitvi14g00108, Vitvi17g00320, Vitvi08g00999, Vitvi19g01690, Vitvi19g01692, Vitvi01g01538, Vitvi01g01807, Vitvi08g04040, Vitvi18g04756, Vitvi18g04765, Vitvi00g00447, Vitvi00g04052, Vitvi19g01710, Vitvi14g04435, Vitvi00g04663, Vitvi14g01424, Vitvi17g01598, Vitvi14g01600, Vitvi18g00068, Vitvi13g00288, Vitvi06g00472, Vitvi03g00097, Vitvi13g00507, Vitvi14g02653, Vitvi10g01098, Vitvi14g00439, Vitvi06g00337, Vitvi01g00385
